A KEGG organism pathway
Organism: Clostridium neonatale (Prokaryotes > Bacteria > Clostridia > Clostridium)
The steps and any description are KEGG's general ones. This genome's genes are matched to them by orthology.

Reactions
* Chloroacetaldehyde => Chloroacetic acid. Chloroacetaldehyde + NAD+ + H2O <=> Chloroacetic acid + NADH + H+ (R05286, EC 1.2.1.3). Catalysed by aldehyde dehydrogenase (NAD+): CNEO_2240, ald (CNEO_2737).
* Chloroacetic acid => Glycolate. Chloroacetic acid + H2O <=> Glycolate + Hydrochloric acid (R05287, EC 3.8.1.2). Catalysed by 2-haloacid dehalogenase: CNEO_1430.
* trans-3-Chloro-2-propene-1-ol => trans-3-Chloroallyl aldehyde. trans-3-Chloro-2-propene-1-ol + NAD+ <=> trans-3-Chloroallyl aldehyde + NADH + H+ (R05233, EC 1.1.1.1). Catalysed by acetaldehyde dehydrogenase / alcohol dehydrogenase: adhE (CNEO_2261).
* trans-3-Chloroallyl aldehyde => trans-3-Chloroacrylic acid. trans-3-Chloroallyl aldehyde + H2O <=> trans-3-Chloroacrylic acid + 2 H+ (R05237, EC 1.2.1.3). Catalysed by aldehyde dehydrogenase (NAD+): CNEO_2240, ald.
* cis-3-Chloro-2-propene-1-ol => cis-3-Chloroallyl aldehyde. cis-3-Chloro-2-propene-1-ol + NAD+ <=> cis-3-Chloroallyl aldehyde + NADH + H+ (R05234, EC 1.1.1.1). Catalysed by acetaldehyde dehydrogenase / alcohol dehydrogenase: adhE.
* cis-3-Chloroallyl aldehyde => cis-3-Chloroacrylic acid. cis-3-Chloroallyl aldehyde + H2O <=> cis-3-Chloroacrylic acid + 2 H+ (R05238, EC 1.2.1.3). Catalysed by aldehyde dehydrogenase (NAD+): CNEO_2240, ald.
* Acetylene => Ethylene. Acetylene + Reduced ferredoxin + 2 H+ + ATP + H2O <=> Ethylene + Oxidized ferredoxin + ADP + Orthophosphate (R05496, EC 1.18.6.1). Catalysed by nitrogenase molybdenum-iron protein alpha chain: CNEO_1036, CNEO_2808; nitrogenase molybdenum-iron protein beta chain: CNEO_1037, CNEO_2807.

Name of this pathway: Chloroalkane and chloroalkene degradation - Clostridium neonatale
KEGG pathway cnn00625
Class: Metabolism > Xenobiotics biodegradation and metabolism
